Pathway: Dioxin degradation - Streptomyces griseus
KEGG pathway sgr00621
Organism: Streptomyces griseus (Prokaryotes > Bacteria > Actinomycetota > Streptomyces)
Derived from the reference map by orthology, which does not show that the pathway is active here.
Class: Metabolism > Xenobiotics biodegradation and metabolism

[Reactions]
- 4-Hydroxy-2-oxopentanoate => Pyruvate + Acetaldehyde. Acetaldehyde + Pyruvate <=> 4-Hydroxy-2-oxopentanoate (R00750, EC 4.1.3.39). Catalysed by 4-hydroxy 2-oxovalerate aldolase: SGR_564.
- Acetaldehyde => Acetyl-CoA. Acetaldehyde + CoA + NAD+ <=> Acetyl-CoA + NADH + H+ (R00228, EC 1.2.1.10). Catalysed by acetaldehyde dehydrogenase: SGR_565.
